Gluconeogenesis in Actinobacillus delphinicola

Class: Carbohydrate biosynthesis. Proteins placed by automatic annotation (unreviewed entries).

Member: glucose-6-phosphate isomerase (EC 5.3.1.9). Genes: pgi (NCTC12871_00135, A0A448TSI2)
  alpha-D-glucose 6-phosphate = beta-D-fructose 6-phosphate [RHEA:11816]
Member: triose-phosphate isomerase (EC 5.3.1.1). Genes: tpiA (NCTC12871_00437, A0A448TT85)
  D-glyceraldehyde 3-phosphate = dihydroxyacetone phosphate [RHEA:18585]
Member: phosphoenolpyruvate carboxykinase (ATP) (EC 4.1.1.49). Genes: pckA (NCTC12871_00741, A0A448TTN1)
  oxaloacetate + ATP = phosphoenolpyruvate + ADP + CO2 [RHEA:18617]
